Organism: Populus trichocarpa
Source: PlantGSEA

Genes (1):
Potri.005G124300

Gene list: KEGG_U1_SMALL_NUCLEAR_RIBONUCLEOPROTEIN_70KDA
U1 small nuclear ribonucleoprotein 70kDa
